Dafachronic acid biosynthesis in Anopheles stephensi

Class: Steroid hormone biosynthesis. Proteins placed by automatic annotation (unreviewed entries).

Member: cholesterol 7-desaturase (EC 1.14.19.21). Genes: ASTEI03549 (A0A182Y513)
  cholesterol + NADH + O2 + H(+) = 7-dehydrocholesterol + NAD(+) + 2 H2O [RHEA:51644]
  cholesterol + NADPH + O2 + H(+) = 7-dehydrocholesterol + NADP(+) + 2 H2O [RHEA:45024]
